L-valine biosynthesis in Halosimplex litoreum

Class: Amino-acid biosynthesis. Proteins placed by automatic annotation (unreviewed entries).

Sub-pathway: L-valine from pyruvate
Step 1 of 4: acetolactate synthase (EC 2.2.1.6). Genes: ilvB (I7X12_00200, A0A7T3FYQ9)
  2 pyruvate + H(+) = (2S)-2-acetolactate + CO2 [RHEA:25249]
Step 2 of 4: ketol-acid reductoisomerase (NADP(+)) (EC 1.1.1.86); ketol-acid reductoisomerase [NAD(P)(+)] (EC 1.1.1.383); ketol-acid reductoisomerase (NAD(+)) (EC 1.1.1.382). Genes: ilvC (I7X12_00190, A0A7T3KVR2)
  (2R)-2,3-dihydroxy-3-methylbutanoate + NADP(+) = (2S)-2-acetolactate + NADPH + H(+) [RHEA:22068]
  (2R,3R)-2,3-dihydroxy-3-methylpentanoate + NADP(+) = (S)-2-ethyl-2-hydroxy-3-oxobutanoate + NADPH + H(+) [RHEA:13493]
  (2R)-2,3-dihydroxy-3-methylbutanoate + NAD(+) = (2S)-2-acetolactate + NADH + H(+) [RHEA:30627]
Step 3 of 4: dihydroxy-acid dehydratase (EC 4.2.1.9). Genes: ilvD (I7X12_09565, A0A7U3WBT8)
  (2R)-2,3-dihydroxy-3-methylbutanoate = 3-methyl-2-oxobutanoate + H2O [RHEA:24809]
  (2R,3R)-2,3-dihydroxy-3-methylpentanoate = (S)-3-methyl-2-oxopentanoate + H2O [RHEA:27694]
Step 4 of 4: branched-chain-amino-acid transaminase (EC 2.6.1.42). Genes: ilvE (I7X12_10785, A0A7T3FV16)
  L-leucine + 2-oxoglutarate = 4-methyl-2-oxopentanoate + L-glutamate [RHEA:18321]
  L-valine + 2-oxoglutarate = 3-methyl-2-oxobutanoate + L-glutamate [RHEA:24813]
  L-isoleucine + 2-oxoglutarate = (S)-3-methyl-2-oxopentanoate + L-glutamate [RHEA:24801]

Not placed at a step:
Other members. Genes: ilvN (I7X12_00195, A0A7U3WBJ3)
